Organism: Trichoderma citrinoviride. Proteins placed by automatic annotation (unreviewed entries).

Other members. Genes: BBK36DRAFT_1161637 (A0A2T4B2Y2)

Pathway: protein lipoylation via exogenous pathway (protein modification) in Trichoderma citrinoviride.
